Organism: Homo sapiens

Components:
GPX4 (Phospholipid hydroperoxide glutathione peroxidase GPX4, UniProt P36969)
PHYHD1 (Phytanoyl-CoA dioxygenase domain-containing protein 1, UniProt Q5SRE7)

hu.MAP: huMAP3_11934.1
Evidence: machine learning method evidence used in automatic assertion (ECO:0008004)

Complex: Predicted complex GPX4-PHYHD1
Complex Portal accession: CPX-18066